Organism: Aequorivita sublithincola DSM 14238, genome GCF_000265385.1 (Bacteroidota); 6 of 16 orthologous groups of one pathway present.

- RpoA, DNA-directed RNA polymerase, alpha subunit/40 kD subunit (COG0202): AEQSU_RS09565 (WP_014782660.1, 330 aa)
- RpoB, DNA-directed RNA polymerase, beta subunit/140 kD subunit (COG0085): AEQSU_RS09955 (WP_014782731.1, 1270 aa)
- RpoC, DNA-directed RNA polymerase, beta' subunit/160 kD subunit (COG0086): AEQSU_RS09960 (WP_042491881.1, 1433 aa)
- RpoD, DNA-directed RNA polymerase, sigma subunit (sigma70/sigma32) (COG0568): AEQSU_RS00135 (WP_014780818.1, 288 aa), AEQSU_RS02635 (WP_014781309.1, 287 aa)
- RpoE, DNA-directed RNA polymerase specialized sigma subunit, sigma24 family (COG1595): AEQSU_RS00525 (WP_014780893.1, 187 aa), AEQSU_RS00980 (WP_014780985.1, 181 aa), AEQSU_RS02225 (WP_014781226.1, 188 aa), AEQSU_RS02625 (WP_014781307.1, 181 aa), AEQSU_RS02975 (WP_014781375.1, 224 aa), AEQSU_RS05160 (WP_014781800.1, 196 aa), AEQSU_RS06305 (WP_014782024.1, 195 aa), AEQSU_RS06610 (WP_014782086.1, 179 aa), AEQSU_RS08275 (WP_014782410.1, 192 aa), AEQSU_RS08620 (WP_157429264.1, 184 aa), AEQSU_RS09215 (WP_014782592.1, 188 aa), AEQSU_RS10765 (WP_014782890.1, 164 aa), AEQSU_RS10905 (WP_014782919.1, 181 aa), AEQSU_RS12050 (WP_014783140.1, 184 aa), AEQSU_RS12525 (WP_014783238.1, 177 aa), AEQSU_RS13850 (WP_014783503.1, 194 aa), AEQSU_RS14815 (WP_014783684.1, 168 aa), AEQSU_RS15275 (WP_042492589.1, 180 aa), AEQSU_RS15605 (WP_014783845.1, 201 aa), AEQSU_RS15640 (WP_211206522.1, 170 aa)
- RpoN, DNA-directed RNA polymerase specialized sigma subunit, sigma54 homolog (COG1508): AEQSU_RS07175 (WP_014782199.1, 487 aa)
Not found in this genome: RpoE (COG3343), RpoEps (COG5503), RpoF (COG1460), RpoZ (COG1758), FliA (COG1191), RPB5 (COG2012), RPB7 (COG1095), RPB9 (COG1594), RPB11 (COG1761), RPC10 (COG1996)

Pathway or system: RNA polymerase.
